PpGpp biosynthesis in Lihuaxuella thermophila

Class: Purine metabolism. Proteins placed by automatic annotation (unreviewed entries).

Sub-pathway: ppGpp from GTP
Step 1 of 2: GTP diphosphokinase (EC 2.7.6.5). Genes: SAMN05444955_101292 (A0A1H8AQ15)
  GTP + ATP = guanosine 3'-diphosphate 5'-triphosphate + AMP [RHEA:22088]
